# Cornified envelope formation - Etheostoma cragini (Arkansas darter)
KEGG pathway ecra04382
Organism: Etheostoma cragini (Arkansas darter) (Eukaryotes > Animals > Fishes > other Teleostei)
Derived from the reference map by orthology, which does not show that the pathway is active here.
Class: Organismal Systems > Development and regeneration

Interactions and regulation (reference wiring, genes placed by orthology)
Key: -> activation, -| inhibition, => induced expression, =| repressed expression, --- binding, -+- dissociation, ..> indirect effect, -/- lost interaction, ... state change.
Ultra-long-chain omega-hydroxy fatty acid --- the complex of krt8 group (krt8, 117939128 [KRT2], 117943227 [KRT2], si:dkey-222f2.1, 117947476 [KRT2]) + dsg2.1/117954830 [DSG2]

Genes
sptlc2a (117935630): serine palmitoyltransferase 2 [K00654; EC 2.3.1.50]
sptlc1 (117959443): serine palmitoyltransferase 1 [K00654; EC 2.3.1.50]
sptlc3 (117960446): serine palmitoyltransferase 3 isoform X1 [K00654; EC 2.3.1.50]
sptlc2b (117961104): serine palmitoyltransferase 2b [K00654; EC 2.3.1.50]
ugcg (117959779): ceramide glucosyltransferase [K00720; EC 2.4.1.80]
gba1 (117946723): lysosomal acid glucosylceramidase [K01201; EC 3.2.1.45]
furinb (117948702): furin (paired basic amino acid cleaving enzyme) b [K01349; EC 3.4.21.75]
furina (117949039): furin (paired basic amino acid cleaving enzyme) a [K01349; EC 3.4.21.75]
capn1 (117934628): calpain-1 catalytic subunit [K01367; EC 3.4.22.52]
capn1a (117960008): calpain 1, (mu/I) large subunit a [K01367; EC 3.4.22.52]
blmh (117942503): bleomycin hydrolase [K01372; EC 3.4.22.40]
padi2 (117942722): protein-arginine deiminase type-2 isoform X1 [K01481; EC 3.5.3.15]
hal (117949422): histidine ammonia-lyase [K01745; EC 4.3.1.3]
ppp2r1bb (117942411): serine\/threonine-protein phosphatase 2A 65 kDa regulatory subunit A beta isoform [K03456]
ppp2r2ca (117936040): protein phosphatase 2, regulatory subunit B, gamma a [K04354]
117945278: serine\/threonine-protein phosphatase 2A 55 kDa regulatory subunit B alpha isoform-like [K04354]
117951460: serine\/threonine-protein phosphatase 2A 55 kDa regulatory subunit B beta isoform isoform X1 [K04354]
ppp2r2ba (117951524): serine\/threonine-protein phosphatase 2A 55 kDa regulatory subunit B beta isoform isoform X1 [K04354]
ppp2r2ab (117959902): serine\/threonine-protein phosphatase 2A 55 kDa regulatory subunit B alpha isoform [K04354]
ppp2r2d (117960859): serine\/threonine-protein phosphatase 2A 55 kDa regulatory subunit B delta isoform [K04354]
117944927: serine/threonine-protein phosphatase 2A catalytic subunit beta isoform [K04382; EC 3.1.3.16]
117952100: serine/threonine-protein phosphatase 2A catalytic subunit alpha isoform-like [K04382; EC 3.1.3.16]
ppp2cab (117955095): serine/threonine-protein phosphatase 2A catalytic subunit alpha isoform [K04382; EC 3.1.3.16]
kdsr (117954478): 3-ketodihydrosphingosine reductase [K04708; EC 1.1.1.102]
117950150: protein-glutamine gamma-glutamyltransferase K-like [K05619; EC 2.3.2.13]
tgm1l1 (117954054): protein-glutamine gamma-glutamyltransferase K [K05619; EC 2.3.2.13]
117942936: protein-glutamine gamma-glutamyltransferase 5-like isoform X1 [K05622; EC 2.3.2.13]
117942937: protein-glutamine gamma-glutamyltransferase 5-like [K05622; EC 2.3.2.13]
tgm5l (117943462): transglutaminase 5, like isoform X1 [K05622; EC 2.3.2.13]
117948156: protein-glutamine gamma-glutamyltransferase 5-like [K05622; EC 2.3.2.13]
abca12 (117952742): ATP-binding cassette, subfamily A (ABC1), member 12 [K05646]
tjp1b (117949611): tight junction protein 1 [K05701]
tjp1a (117951061): tight junction protein 1 [K05701]
117935728: claudin-20 [K06087]
si:busm1-52i16.2 (117939303): claudin-10 [K06087]
117941817: claudin-4-like [K06087]
117942390: claudin-3-like [K06087]
cldn8 (117942481): claudin-8 [K06087]
117953403: claudin-10-like isoform X1 [K06087]
117955104: claudin-4-like [K06087]
117957549: putative claudin-24 [K06087]
cldni (117957604): claudin i [K06087]
cldnk (117958363): claudin k [K06087]
cldn23a (117959047): claudin-23 [K06087]
cldn15a (117962167): claudin-15a [K06087]
oclnb (117944774): occludin b [K06088]
si:ch73-61d6.3 (117950596): occludin [K06088]
ocln1 (117953630): occludin [K06088]
oclna (117959157): occludin [K06088]
117938780: collagen alpha-2(IV) chain-like [K06237]
col4a6 (117962073): collagen alpha-6(IV) chain [K06237]
lama5 (117948107): laminin, alpha 3/5 [K06240]
117954882: laminin, alpha 3/5 [K06240]
117943060: laminin, beta 3 [K06244]
lamc2 (117953908): laminin, gamma 2 [K06246]
itga6a (117952603): integrin alpha 6 [K06485]
117953715: integrin alpha 6 [K06485]
itgb4 (117937378): integrin beta 4 [K06525]
dsg2.1 (117949956): desmoglein 2 [K07597]
117954830: desmoglein 2 [K07597]
117953313: collagen alpha-1(XVII) chain-like isoform X1 [K07603]
117937570: keratin, type I cytoskeletal 13-like [K07604]
krt94 (117937575): keratin 94 [K07604]
krt18a.1 (117947239): keratin, type I cytoskeletal 18 isoform X1 [K07604]
117953571: keratin, type I cytoskeletal 19-like isoform X1 [K07604]
117958255: keratin, type I cytoskeletal 13-like isoform X1 [K07604]
si:ch211-243g18.2 (117958963): keratin, type I cytoskeletal 18 isoform X1 [K07604]
117939128: type II keratin, basic [K07605]
117943227: type II keratin, basic [K07605]
si:dkey-222f2.1 (117943456): type II keratin, basic [K07605]
krt8 (117947232): type II keratin, basic [K07605]
117947476: type II keratin, basic [K07605]
st14a (117941342): suppression of tumorigenicity 14a [K08670; EC 3.4.21.109]
st14 (117946895): suppressor of tumorigenicity 14 protein homolog isoform X1 [K08670; EC 3.4.21.109]
pcsk6 (117942337): proprotein convertase subtilisin/kexin type 6 [K08672; EC 3.4.21.-]
ephx2 (117939678): bifunctional epoxide hydrolase 2 [K08726; EC 3.3.2.10, 3.1.3.76]
slc27a1a (117957426): long-chain fatty acid transport protein 1a [K08745; EC 6.2.1.-]
117958138: long-chain fatty acid transport protein 1-like isoform X1 [K08745; EC 6.2.1.-]
slc27a4 (117959514): long-chain fatty acid transport protein 4 [K08745; EC 6.2.1.-]
jupa (117937436): junction plakoglobin [K10056]
jupb (117958487): junction plakoglobin [K10056]
elovl1b (117950387): elongation of very long chain fatty acids protein 1b [K10247; EC 2.3.1.199]
elovl1a (117953848): elongation of very long chain fatty acids protein 1a [K10247; EC 2.3.1.199]
elovl4a (117946521): elongation of very long chain fatty acids protein 4a isoform X1 [K10249; EC 2.3.1.199]
117950222: elongation of very long chain fatty acids protein 4-like [K10249; EC 2.3.1.199]
117950223: elongation of very long chain fatty acids protein 4-like [K10249; EC 2.3.1.199]
elovl4b (117961160): elongation of very long chain fatty acids protein 4b [K10249; EC 2.3.1.199]
117954864: desmoplakin [K10381]
dst (117960672): dystonin [K10382]
evpla (117956700): envoplakin [K10383]
evplb (117957826): envoplakin [K10383]
ppl (117958065): periplakin [K10386]
pkp1b (117943664): plakophilin 1 [K10387]
pkp1a (117947628): plakophilin 1 [K10387]
117946383: plectin [K10388]
pleca (117956915): plectin [K10388]
ppp2r3a (117935655): serine\/threonine-protein phosphatase 2A regulatory subunit B'' subunit alpha isoform X1 [K11583]
ppp2r3c (117936185): serine\/threonine-protein phosphatase 2A regulatory subunit B'' subunit gamma [K11583]
ppp2r3b (117952456): serine\/threonine-protein phosphatase 2A regulatory subunit B'' subunit beta isoform X1 [K11583]
ppp2r5b (117934548): serine\/threonine-protein phosphatase 2A 56 kDa regulatory subunit beta isoform isoform X1 [K11584]
ppp2r5ca (117935766): serine\/threonine-protein phosphatase 2A 56 kDa regulatory subunit gamma isoform isoform X1 [K11584]
ppp2r5eb (117935888): protein phosphatase 2, regulatory subunit B', epsilon isoform X1 [K11584]
ppp2r5a (117961906): serine\/threonine-protein phosphatase 2A 56 kDa regulatory subunit alpha isoform isoform X1 [K11584]
ppp2r5cb (117961939): protein phosphatase 2, regulatory subunit B', gamma b isoform X1 [K11584]
pkp2 (117938603): plakophilin 2 [K12642]
abhd5a (117946127): 1-acylglycerol-3-phosphate O-acyltransferase ABHD5 [K13699; EC 2.3.1.51]
117957151: 1-acylglycerol-3-phosphate O-acyltransferase ABHD5-like [K13699; EC 2.3.1.51]
col7a1 (117943683): collagen type VII alpha [K16628]
gba2 (117962162): non-lysosomal glucosylceramidase [K17108; EC 3.2.1.45]
117946751: protein S100-A10 [K17274]
s100a10a (117956874): protein S100-A10 [K17274]
si:dkey-17e16.9 (117961557): hydroperoxide isomerase ALOXE3 [K18684; EC 4.2.1.152, 5.4.4.7]
s100a1 (117945981): protein S100-A1 [K23758]
s100t (117946748): protein S100-A1 [K23758]
s100s (117957327): protein S100-A1 [K23758]
s100a11 (117957329): protein S100-A11/13 [K23765]
si:ch211-105c13.3 (117946752): protein S100-A16 [K23768]
s100u (117957326): protein S100-A16 [K23768]
cers3a (117947619): ceramide synthase 2 isoform X1 [K24622; EC 2.3.1.297, 2.3.1.298]
cers3b (117948874): ceramide synthase 2 [K24622; EC 2.3.1.297, 2.3.1.298]
kaznb (117943618): kazrin [K28344]
117947324: kazrin [K28344]
117941978: plakophilin 3 [K28841]
pkp3a (117949629): plakophilin 3 [K28841]
